Alginate biosynthesis in Bordetella genomosp. 5

Class: Glycan biosynthesis. Proteins placed by automatic annotation (unreviewed entries).

Other members. Genes: CAL25_14310 (A0A261TI30), CAL25_14315 (A0A261TIP0), CAL25_14335 (A0A261TJ38)
